L-phenylalanine biosynthesis in Ferroacidibacillus organovorans

Class: Amino-acid biosynthesis. Proteins placed by automatic annotation (unreviewed entries).

Sub-pathway: phenylpyruvate from prephenate
Step 1 of 1: prephenate dehydratase (EC 4.2.1.51). Genes: pheA (ATW55_10620, A0A124IVN9), pheA (B2M26_10165, A0A1V4ETG3)
  prephenate + H(+) = 3-phenylpyruvate + CO2 + H2O [RHEA:21648]
